Path2Models BMID000000142606: Synthesis and degradation of ketone bodies
Organism: Candidatus Nitrosopumilus sp. AR2
2 reactions and 2 genes.
The model assigns no subsystems; reactions are grouped by the KEGG pathway of their KEGG reaction, so a group may be only a fragment of its pathway. Arrows are two-way because the pipeline did not curate directions.

- H(+) + CoA + (3S)-3-hydroxy-3-methylglutaryl-CoA(5-) ⇌ acetoacetyl-CoA(4-) + H2O + acetyl-CoA(4-) in the intracellular. acetyl-CoA:acetoacetyl-CoA C-acetyltransferase (thioester-hydrolysing, carboxymethyl-forming) (EC 2.3.3.10, 4.1.3.5), encoded by NSED_RS04615.
- CoA + acetoacetyl-CoA(4-) ⇌ 2 acetyl-CoA(4-) in the intracellular. Acetyl-CoA:acetyl-CoA C-acetyltransferase (EC 2.3.1.16, 2.3.1.9), encoded by NSED_RS08925.

Genes: NSED_RS08925, NSED_RS04615